Geraniol degradation in unclassified Veillonella (metagenomic species pangenome msp_1294)
Subsystem of Gut microbiome atlas model msp_1294, a genome-scale metabolic model of unclassified Veillonella (metagenomic species pangenome msp_1294). It holds 3 reactions.
The model file names no subsystems; reactions are grouped by the subsystem or pathway that their identifiers have in BiGG, VMH, KEGG or MetaCyc, so a group may be only a fragment of its pathway.

reaction | equation | compartment | EC | gene rule | PMID
rxn07879: 3-hydroxy-3-(4-methylpent-3-en-1-yl)glutaryl-CoA acetate-lyase | 3-Hydroxy-3-(4-methylpent-3-en-1-yl)glutaryl-CoA <-> Acetate + 7-Methyl-3-oxo-6-octenoyl-CoA | cytosol | 4.1.99.-, 4.1.3.26 | - | -
rxn07880: 7-methyl-3-oxo-6-octenoyl-CoA:acetyl-CoA C-acyltransferase | CoA + 7-Methyl-3-oxo-6-octenoyl-CoA -> Acetyl-CoA + 5-Methylhex-4-enoyl-CoA | cytosol | 2.3.1.16 | - | -
rxn07884: 3-methylcrotonyl-CoA:acetyl-CoA C-acyltransferase | CoA + 5-Methyl-3-oxo-4-hexenoyl-CoA -> Acetyl-CoA + Dimethylacryloyl-CoA | cytosol | 2.3.1.16 | - | -